Aminobenzoate degradation in Vandammella animalimorsus
Subsystem of 2029117.3 (emmamglass/ProbioticsAndWomensHealth), a genome-scale metabolic model of Vandammella animalimorsus. It holds 13 reactions and 15 genes.
The model file names no subsystems; reactions are grouped by the subsystem or pathway that their identifiers have in BiGG, VMH, KEGG or MetaCyc, so a group may be only a fragment of its pathway.
The model names genes by KEGG entries, such as vei:Veis_0353. These are probably homologs, not this organism's own genes.

reaction | equation | compartment | EC | gene rule | PMID
Acylamide aminohydrolase | Benzamide + H2O => NH3 + Benzoate | cytosol | 3.5.1.4 | vei:Veis_0353 or lagg:B0E33_10030 | -
Nitrile aminohydrolase | Cyanobenzene + 2 H2O <=> NH3 + Benzoate | cytosol | 3.5.5.1 | vei:Veis_4206 | -
Anthranilate:CoA ligase (AMP-forming) | ATP + CoA + Anthranilate => Anthranilyl-CoA + PPi + AMP + H+ | cytosol | 6.2.1.32 | aav:Aave_3175 | -
anthranilyl-CoA,NADH:oxygen oxidoreductase (de-aromatizing) | Anthranilyl-CoA + 2 NADPH + O2 + 2 H+ => 2-Amino-5-oxo-cyclohex-1-enecarboxy-CoA + H2O + 2 NADP | cytosol | 1.14.13.40 | cdn:BN940_15406 | -
anthranilyl-CoA,NADH:oxygen oxidoreductase (de-aromatizing) | 2 NADH + O2 + 2 H+ + Anthranilyl-CoA => 2-Amino-5-oxo-cyclohex-1-enecarboxy-CoA + H2O + 2 NAD | cytosol | 1.14.13.40 | cdn:BN940_15406 | -
(S)-2-Hydroxy-2-Phenylacetate:Acceptor 2-Oxidoreductase | (S)-Mandelate + FMN <=> FMNH2 + Benzoylformate | cytosol | 1.1.99.31 | bhm:D558_0941 | -
nitrosobenzene:NADP+ oxidoreductase | Nitrobenzol + NADPH + H+ <=> Nitrosobenzene + H2O + NADP | cytosol | 1.7.1.- | ag:AAK26512 | -
hydroxylaminobenzene:NADP+ oxidoreductase | NADPH + H+ + Nitrosobenzene <=> N-Hydroxyarylamine + NADP | cytosol | 1.7.1.- | ag:AAK26512 | -
vanillin:NAD oxidoreductase | Vanillin + H2O + NAD <=> NADH + 2 H+ + Vanillate | cytosol | 1.2.1.67 | phr:C6569_00880 or pstg:E8M01_18255 | -
vanillate:oxygen oxidoreductase (demethylating) | Vanillate + NADH + O2 + H+ => Formaldehyde + Protocatechuate + H2O + NAD | cytosol | 1.14.13.82 | plul:FOB45_22220 or lab:LA76x_0681 or blat:WK25_28080 | -
4-Nitrophenylphosphatase | 4-Nitrophenyl phosphate + H2O <=> Phosphate + PNP | cytosol | 3.1.3.1, 3.1.3.2, 3.1.3.41 | hbo:Hbor_33150 | -
4-nitrophenol,NADH:oxygen oxidoreductase (2-hydroxylating) | PNP + NADH + O2 + H+ <=> 4-Nitrocatechol + H2O + NAD | cytosol | 1.14.13.29 | mih:BJP65_03160 | -
rxn07541 | o-Nitrobenzoate + 2 NADPH + 2 H+ <=> o-Hydroxylaminobenzoate + H2O + 2 NADP | cytosol | 1.7.1.- | ag:BAF56676 | -

Genes: plul:FOB45_22220, lab:LA76x_0681, blat:WK25_28080, vei:Veis_0353, lagg:B0E33_10030, cdn:BN940_15406, aav:Aave_3175, bhm:D558_0941, ag:AAK26512, phr:C6569_00880, pstg:E8M01_18255, mih:BJP65_03160, hbo:Hbor_33150, ag:BAF56676, vei:Veis_4206